# NFKBIA with phosphate (NF-kappa-B inhibitor alpha, Nfkbia, UniProt B2RYS5)

Organism: Rattus norvegicus
Cofactors: Phosphate

## Function
Inhibits the activity of dimeric NF-kappa-B/REL complexes by trapping REL dimers in the cytoplasm through masking of their nuclear localization signals. On cellular stimulation by immune and proinflammatory responses, becomes phosphorylated promoting ubiquitination and degradation, enabling the dimeric RELA to translocate to the nucleus and activate transcription (By similarity).

## Reactions it takes part in
NFKB1,NFKBIA,RELA,Ub Complex with Phosphate => NFKB1,RELA complex + NFKBIA with phosphate
NFKBIA, NFKB1, RELA complex => NFKB1,RELA complex + NFKBIA with phosphate

## Regulation
NF-kappa-B inhibitor alpha activates (+) NFKBIA with phosphate
NFKBIA with phosphate activates (+) NFKB1,NFKBIA,RELA Complex with Phosphate
NFKBIA, NFKB1, RELA complex activates (+) NFKBIA with phosphate